Organism: Massilia yuzhufengensis. Proteins placed by automatic annotation (unreviewed entries).

Sub-pathway: AMP from ADP
Step 1 of 1: adenylate kinase (EC 2.7.4.3). Genes: adk (SAMN05216204_11525, A0A1I1P6W8)
  AMP + ATP = 2 ADP [RHEA:12973]

Pathway: AMP biosynthesis via salvage pathway (purine metabolism) in Massilia yuzhufengensis.
